One subsystem of EMBL GEMs Anaerolinea thermophila UNI 1, a genome-scale metabolic model of Anaerolinea thermophila UNI 1: 26 reactions.
The model file names no subsystems; reactions are grouped by the subsystem or pathway that their identifiers have in BiGG, VMH, KEGG or MetaCyc, so a group may be only a fragment of its pathway.

1. Acetate transport via diffusion (extracellular to periplasm)
   Acetate [extracellular space] <=> Acetate [periplasm]

2. Aminoimidazole riboside transport via diffusion extracellular to periplasm
   Aminoimidazole-riboside [extracellular space] <=> Aminoimidazole-riboside [periplasm]

3. D-alanyl-D-alanine (DalaDala) transport via diffusion (extracellular to periplasm)
   D-Alanyl-D-alanine [extracellular space] <=> D-Alanyl-D-alanine [periplasm]

4. Arsenite transport via diffusion (extracellular to periplasm)
   Arsenite [extracellular space] <=> Arsenite [periplasm]

5. Butyrate transport via diffusion (extracellular to periplasm)
   Butyrate (n-C4:0) [extracellular space] <=> Butyrate (n-C4:0) [periplasm]

6. Copper (Cu+2) transport via diffusion (extracellular to periplasm)
   Cu2+ [extracellular space] <=> Cu2+ [periplasm]

7. L-cysteine transport via diffusion (extracellular to periplasm)
   L-Cysteine [extracellular space] <=> L-Cysteine [periplasm]

8. D-Alanine transport via diffusion (extracellular to periplasm)
   D-Alanine [extracellular space] <=> D-Alanine [periplasm]

9. D-lactate transport via diffusion (extracellular to periplasm)
   D-Lactate [extracellular space] <=> D-Lactate [periplasm]

10. Iron (III) transport via diffusion (extracellular to periplasm)
   Fe3+ [extracellular space] <=> Fe3+ [periplasm]

11. D-glucose 1-phosphate transport via diffusion
   D-Glucose 1-phosphate [extracellular space] <=> D-Glucose 1-phosphate [periplasm]

12. D-galactose 1-phosphate transport via diffusion (extracellular to periplasm)
   Alpha-D-Galactose 1-phosphate [extracellular space] <=> Alpha-D-Galactose 1-phosphate [periplasm]

13. D-galactose transport via diffusion (extracellular to periplasm)
   D-Galactose [extracellular space] <=> D-Galactose [periplasm]

14. H2O transport via diffusion (extracellular to periplasm)
   H2O [extracellular space] <=> H2O [periplasm]
   Genes: none (spontaneous)

15. Mercury (Hg+2) transport via diffusion (extracellular to periplasm)
   Hg2+ [extracellular space] <=> Hg2+ [periplasm]

16. 3-(3-hydroxyphenyl)propionate transport via diffusion (extracellular to periplasm)
   3-(3-hydroxy-phenyl)propionate [extracellular space] <=> 3-(3-hydroxy-phenyl)propionate [periplasm]

17. Potassium transport via diffusion (extracellular to periplasm)
   Potassium [extracellular space] <=> Potassium [periplasm]

18. Lactose transport via diffusion (extracellular to periplasm)
   Lactose [extracellular space] <=> Lactose [periplasm]

19. L-lactate transport via diffusion (extracellular to periplasm)
   L-Lactate [extracellular space] <=> L-Lactate [periplasm]

20. Magnesium (Mg+2) transport via diffusion (extracellular to periplasm)
   Magnesium [extracellular space] <=> Magnesium [periplasm]

21. Ammonia transport via diffusion (extracellular to periplasm)
   Ammonium [extracellular space] <=> Ammonium [periplasm]
   Genes: none (spontaneous)

22. Nitrite transport via diffusion (extracellular to periplasm)
   Nitrite [extracellular space] <=> Nitrite [periplasm]

23. Phosphate transport via diffusion (extracellular to periplasm)
   Phosphate [extracellular space] <=> Phosphate [periplasm]

24. Ribose transport via diffusion (extracellular to periplasm)
   D-Ribose [extracellular space] <=> D-Ribose [periplasm]

25. Sulfate transport via diffusion (extracellular to periplasm)
   Sulfate [extracellular space] <=> Sulfate [periplasm]

26. D-xylose transport via diffusion (extracellular to periplasm)
   D-Xylose [extracellular space] <=> D-Xylose [periplasm]

Subsystem: Transport, Outer Membrane Porin